Nucleotides and nucleic acids in Paenibacillus odorifer DSM 15391
Subsystem of EMBL GEMs Paenibacillus odorifer DSM 15391, a genome-scale metabolic model of Paenibacillus odorifer DSM 15391. It holds 14 reactions and 10 genes.
The model file names no subsystems; reactions are grouped by the subsystem or pathway that their identifiers have in BiGG, VMH, KEGG or MetaCyc, so a group may be only a fragment of its pathway.

1. 3  nucleotidase  3  AMP (3NUCLE1), EC 3.1.3.6
   H2O + 3'-AMP => Adenosine + Phosphate  (cytosol)
   Genes: PODO_RS01120

2. 3  nucleotidase  3  UMP (3NUCLE2), EC 3.1.3.6
   H2O + 3'-UMP => Phosphate + Uridine  (cytosol)
   Genes: PODO_RS01120

3. 3  nucleotidase  3  cMP (3NUCLE3), EC 3.1.3.6
   H2O + 3'-cmp => Cytidine + Phosphate  (cytosol)
   Genes: PODO_RS01120

4. 3  nucleotidase  guanosine 3  phosphate (3NUCLE4), EC 3.1.3.6
   H2O + 3'-GMP => Guanosine + Phosphate  (cytosol)
   Genes: PODO_RS01120

5. Deoxycytidine kinase (ADADir), EC 2.7.1.145, 2.7.1.213, 2.7.1.74
   ATP + Deoxycytidine => ADP + DCMP + H+  (cytosol)
   Genes: PODO_RS09635

6. Deoxyinosine kinase (DINSK)
   ATP + Deoxyinosine => ADP + DIMP  (cytosol)
   Genes: PODO_RS09630

7. NAD kinase  GTP (NADK1), EC 2.7.1.23
   GTP + NAD+ => GDP + H+ + NADP+  (cytosol)
   Genes: PODO_RS25170

8. NAD kinase  dATP (NADK2), EC 2.7.1.23
   DATP + NAD+ => DADP + H+ + NADP+  (cytosol)
   Genes: PODO_RS25170

9. NAD kinase  dGTP (NADK3), EC 2.7.1.23
   DGTP + NAD+ => DGDP + H+ + NADP+  (cytosol)
   Genes: PODO_RS25170

10. NAD kinase  dCTP (NADK4), EC 2.7.1.23
   DCTP + NAD+ => DCDP + H+ + NADP+  (cytosol)
   Genes: PODO_RS25170

11. NAD kinase  dTTP (NADK5), EC 2.7.1.23
   DTTP + NAD+ => DTDP + H+ + NADP+  (cytosol)
   Genes: PODO_RS25170

12. Phosphoribosylformylglycinamidine synthase (PRFGS_1), EC 6.3.5.3
   ATP + N2-Formyl-N1-(5-phospho-D-ribosyl)glycinamide + L-Glutamine + H2O => ADP + 2-(Formamido)-N1-(5-phospho-D-ribosyl)acetamidine + L-Glutamate + 2 H+ + Phosphate  (cytosol)
   Genes: purQ and purS and purL

13. Phosphoribosylaminoimidazole synthetase (PRAIS_1), EC 6.3.3.1
   ATP + 2-(Formamido)-N1-(5-phospho-D-ribosyl)acetamidine => ADP + 5-amino-1-(5-phospho-D-ribosyl)imidazole + H+ + Phosphate  (cytosol)
   Genes: purM

14. Uricase (URIC), EC 1.7.3.3
   2 H2O + O2 + Urate => Allantoin + CO2 + Hydrogen peroxide  (cytosol)
   Genes: pucL or uraH